Polypeptide chain elongation in Naja naja

Class: Protein biosynthesis. Proteins placed by automatic annotation (unreviewed entries).

Member: protein-synthesizing GTPase (EC 3.6.5.3). Genes: GFM1 (A0A8C6VMC5)
  GTP + H2O = GDP + phosphate + H(+) [RHEA:19669]
